Organism: Pan troglodytes

Receptors in cell-cell communication lists:
ANXA2: listed by ConnectomeDB2025; inferred from the human pair; PMID 22677557
ITGAM: listed by ConnectomeDB2025; inferred from the human pair; PMID 22677557
LRP1: listed by ConnectomeDB2025; inferred from the human pair; PMID 1502153

Ligand: PLAT